L-tryptophan biosynthesis in Gluconacetobacter takamatsuzukensis

Class: Amino-acid biosynthesis. Proteins placed by automatic annotation (unreviewed entries).

Sub-pathway: L-tryptophan from chorismate
Step 1 of 5: anthranilate synthase (EC 4.1.3.27). Genes: trpE (HLH27_04680, A0A7W4KCC1)
  chorismate + L-glutamine = anthranilate + pyruvate + L-glutamate + H(+) [RHEA:21732]
Step 2 of 5: anthranilate phosphoribosyltransferase (EC 2.4.2.18). Genes: trpD (HLH27_04670, A0A7W4KCB5)
  N-(5-phospho-beta-D-ribosyl)anthranilate + diphosphate = 5-phospho-alpha-D-ribose 1-diphosphate + anthranilate [RHEA:11768]
Step 3 of 5: phosphoribosylanthranilate isomerase (EC 5.3.1.24). Genes: trpF (HLH27_03520, A0A7W4KBX1)
  N-(5-phospho-beta-D-ribosyl)anthranilate = 1-(2-carboxyphenylamino)-1-deoxy-D-ribulose 5-phosphate [RHEA:21540]
Step 4 of 5: indole-3-glycerol-phosphate synthase (EC 4.1.1.48). Genes: trpC (HLH27_04665, A0A7W4PRV6)
  1-(2-carboxyphenylamino)-1-deoxy-D-ribulose 5-phosphate + H(+) = (1S,2R)-1-C-(indol-3-yl)glycerol 3-phosphate + CO2 + H2O [RHEA:23476]
Step 5 of 5: tryptophan synthase (EC 4.2.1.20). Genes: trpB (HLH27_04015, A0A7W4KC36), trpA (HLH27_04010, A0A7W4KC65)
  (1S,2R)-1-C-(indol-3-yl)glycerol 3-phosphate + L-serine = D-glyceraldehyde 3-phosphate + L-tryptophan + H2O [RHEA:10532]
